Pathway: One carbon pool by folate - Pseudomonas gorinensis
KEGG pathway psk00670
Organism: Pseudomonas gorinensis (Prokaryotes > Bacteria > other Gammaproteobacteria > Pseudomonas)
Projected from a reference pathway through KEGG orthologs, so not all of it need apply to this organism.
Class: Metabolism > Metabolism of cofactors and vitamins

Methionine degradation (module M00035, complete in this genome)
1) L-Methionine => S-Adenosyl-L-methionine. Orthophosphate + Diphosphate + S-Adenosyl-L-methionine <=> ATP + L-Methionine + H2O (R00177, EC 2.5.1.6). Catalysed by S-adenosylmethionine synthetase: U771_29545.
2) S-Adenosyl-L-methionine => S-Adenosyl-L-homocysteine. S-Adenosyl-L-methionine + DNA cytosine <=> S-Adenosyl-L-homocysteine + 5-Methylcytosine in DNA (R04858, EC 2.1.1.37). Catalysed by DNA (cytosine-5)-methyltransferase 1: U771_14965, U771_28080.
3) S-Adenosyl-L-homocysteine => L-Homocysteine. S-Adenosyl-L-homocysteine + H2O <=> Adenosine + L-Homocysteine (R00192, EC 3.13.2.1). Catalysed by adenosylhomocysteinase: U771_29600.
4) L-Serine + L-Homocysteine => L-Cystathionine. L-Serine + L-Homocysteine <=> L-Cystathionine + H2O (R01290, EC 4.2.1.22). Catalysed by cystathionine beta-synthase: U771_18060.

Betaine biosynthesis, choline => betaine (module M00555, complete in this genome)
1) Choline => Betaine aldehyde. Choline + Acceptor <=> Betaine aldehyde + Reduced acceptor (R01025, EC 1.1.99.1). Catalysed by choline dehydrogenase: U771_29435.
2) Betaine aldehyde => Betaine. Betaine aldehyde + NAD+ + H2O <=> Betaine + NADH + 2 H+ (R02565, EC 1.2.1.8). Catalysed by betaine-aldehyde dehydrogenase: U771_08635, U771_29430. Alternatively: Betaine aldehyde + NADP+ + H2O <=> Betaine + NADPH + 2 H+ (R02566, EC 1.2.1.8). Catalysed by betaine-aldehyde dehydrogenase: U771_08635, U771_29430.

C1-unit interconversion, prokaryotes (module M00140, partly present)
1) Tetrahydrofolate <=> 5,10-Methylenetetrahydrofolate. 5,10-Methylenetetrahydrofolate + Glycine + H2O <=> Tetrahydrofolate + L-Serine (R00945, EC 2.1.2.1). Catalysed by glycine hydroxymethyltransferase: U771_27445, U771_29205.
2) 5,10-Methylenetetrahydrofolate <=> 5,10-Methenyltetrahydrofolate. 5,10-Methylenetetrahydrofolate + NADP+ <=> 5,10-Methenyltetrahydrofolate + NADPH (R01220, EC 1.5.1.5). Catalysed by methylenetetrahydrofolate dehydrogenase (NADP+) / methenyltetrahydrofolate cyclohydrolase: U771_12060, U771_12110, U771_20690.
3) 5,10-Methenyltetrahydrofolate <=> 10-Formyltetrahydrofolate. 5,10-Methenyltetrahydrofolate + H2O <=> 10-Formyltetrahydrofolate + H+ (R01655, EC 3.5.4.9). Catalysed by methylenetetrahydrofolate dehydrogenase (NADP+) / methenyltetrahydrofolate cyclohydrolase: U771_12060, U771_12110, U771_20690.
4) 10-Formyltetrahydrofolate <=> Tetrahydrofolate. Reaction R00943. No gene is listed for this step.

Further reactions
- L-Cystathionine => L-Cysteine. L-Cystathionine + H2O <=> L-Cysteine + Ammonia + 2-Oxobutanoate (R01001, EC 4.4.1.1). Catalysed by cystathionine gamma-lyase: U771_18065.
- 5-Methyltetrahydrofolate <=> Tetrahydrofolate. 5-Methyltetrahydrofolate + L-Homocysteine <=> Tetrahydrofolate + L-Methionine (R00946, EC 2.1.1.13). Catalysed by 5-methyltetrahydrofolate--homocysteine methyltransferase: metH (U771_14405).
- Tetrahydrofolate <=> 5,10-Methylenetetrahydrofolate. [Protein]-S8-aminomethyldihydrolipoyllysine + Tetrahydrofolate <=> Dihydrolipoylprotein + 5,10-Methylenetetrahydrofolate + Ammonia (R04125, EC 2.1.2.10). Catalysed by glycine cleavage system T protein (aminomethyltransferase): U771_12120, U771_12135, gcvT (U771_25400), gcvT (U771_30365).
- 5,10-Methylenetetrahydrofolate <=> Dihydrofolate. dUMP + 5,10-Methylenetetrahydrofolate <=> Dihydrofolate + dTMP (R02101, EC 2.1.1.45). Catalysed by thymidylate synthase: U771_30085.
- Dihydrofolate <=> Tetrahydrofolate. Tetrahydrofolate + NAD+ <=> Dihydrofolate + NADH + H+ (R00936, EC 1.5.1.3). Catalysed by dihydrofolate reductase: U771_30025; dihydromonapterin reductase / dihydrofolate reductase: U771_26650.
- Dihydrofolate <=> Tetrahydrofolate. Tetrahydrofolate + NADP+ <=> Dihydrofolate + NADPH + H+ (R00939, EC 1.5.1.3). Catalysed by dihydrofolate reductase: U771_30025; dihydromonapterin reductase / dihydrofolate reductase: U771_26650.
- 5,10-Methylenetetrahydrofolate => 5-Methyltetrahydrofolate. 5-Methyltetrahydrofolate + NAD+ <=> 5,10-Methylenetetrahydrofolate + NADH + H+ (R07168, EC 1.5.1.54). Catalysed by methylenetetrahydrofolate reductase (NADH): U771_29605.
- 5,10-Methenyltetrahydrofolate => Folinic acid. Folinic acid <=> 5,10-Methenyltetrahydrofolate + H2O (R02300, EC 2.1.2.10). Catalysed by glycine cleavage system T protein (aminomethyltransferase): U771_12120, U771_12135, gcvT.
- Folinic acid => 5,10-Methenyltetrahydrofolate. ATP + Folinic acid + H+ <=> ADP + Orthophosphate + 5,10-Methenyltetrahydrofolate (R02301, EC 6.3.3.2). Catalysed by 5-formyltetrahydrofolate cyclo-ligase: U771_30415.
- 5,10-Methenyltetrahydrofolate => Tetrahydrofolate. 5'-Phosphoribosylglycinamide + 5,10-Methenyltetrahydrofolate + H2O <=> 5'-Phosphoribosyl-N-formylglycinamide + Tetrahydrofolate (R04326, EC 2.1.2.2). Catalysed by phosphoribosylglycinamide formyltransferase 1: U771_23420.
- 10-Formyltetrahydrofolate => Tetrahydrofolate. 10-Formyltetrahydrofolate + H2O <=> Formate + Tetrahydrofolate (R00944, EC 3.5.1.10). Catalysed by formyltetrahydrofolate deformylase: U771_12065, U771_12130, U771_25605, U771_29180.
- 10-Formyltetrahydrofolate <=> Tetrahydrofolate. 10-Formyltetrahydrofolate + 5'-Phosphoribosylglycinamide <=> Tetrahydrofolate + 5'-Phosphoribosyl-N-formylglycinamide (R04325, EC 2.1.2.2). Catalysed by phosphoribosylglycinamide formyltransferase 1: U771_23420.
- 10-Formyltetrahydrofolate <=> Tetrahydrofolate. 10-Formyltetrahydrofolate + 1-(5'-Phosphoribosyl)-5-amino-4-imidazolecarboxamide <=> Tetrahydrofolate + 1-(5'-Phosphoribosyl)-5-formamido-4-imidazolecarboxamide (R04560, EC 2.1.2.3). Catalysed by phosphoribosylaminoimidazolecarboxamide formyltransferase / IMP cyclohydrolase: U771_03485.
- Folate => Tetrahydrofolate. Tetrahydrofolate + 2 NAD+ <=> Folate + 2 NADH + 2 H+ (R00937, EC 1.5.1.3). Catalysed by dihydrofolate reductase: U771_30025.
- Folate => Tetrahydrofolate. Tetrahydrofolate + 2 NADP+ <=> Folate + 2 NADPH + 2 H+ (R00940, EC 1.5.1.3). Catalysed by dihydrofolate reductase: U771_30025.
- Folate <=> Dihydrofolate. Dihydrofolate + NAD+ <=> Folate + NADH + H+ (R02235, EC 1.5.1.3). Catalysed by dihydrofolate reductase: U771_30025.
- Folate <=> Dihydrofolate. Dihydrofolate + NADP+ <=> Folate + NADPH + H+ (R02236, EC 1.5.1.3). Catalysed by dihydrofolate reductase: U771_30025.

Other genes on the map
- U771_10085: dihydrolipoamide dehydrogenase [K00382; EC 1.8.1.4]
- U771_21025: dihydrolipoamide dehydrogenase [K00382; EC 1.8.1.4]
- U771_25385: glycine cleavage system H protein [K02437]
- U771_25390: glycine dehydrogenase [K00281; EC 1.4.4.2]
- U771_30360: glycine cleavage system H protein [K02437]

Compounds on the reference map, across all species
ATP; S-Adenosyl-L-methionine; S-Adenosyl-L-homocysteine; Glycine; L-Serine; L-Methionine; L-Cysteine; Tetrahydrofolate; Choline; 5,10-Methylenetetrahydrofolate; L-Homocysteine; Adenosine; Sarcosine; 10-Formyltetrahydrofolate; dTMP; dUMP; Dihydrofolate; 5-Methyltetrahydrofolate; 5,10-Methenyltetrahydrofolate; Folate; Betaine aldehyde; 5-Formiminotetrahydrofolate; Betaine; N,N-Dimethylglycine; L-Cystathionine; Folinic acid

Modules complete in this genome
- Tetrahydrofolate biosynthesis, GTP => THF (M00126)
- Methionine degradation (M00035)
- Cysteine biosynthesis, homocysteine + serine => cysteine (M00338)
- Betaine biosynthesis, choline => betaine (M00555)
- Glycine cleavage system (M00621)

Related pathways
- Glycine, serine and threonine metabolism; Cysteine and methionine metabolism; Folate biosynthesis
